Mureine biosynthesis in Bacteriovorax stolpii DSM 12778

Genome GCF_002872415.1 (Bdellovibrionota); 11 of 11 orthologous groups present.

- MurA, UDP-N-acetylglucosamine enolpyruvyl transferase (COG0766; EC 2.5.1.7): C0V70_RS03110 (WP_102242407.1, 419 aa)
- MurB, UDP-N-acetylmuramate dehydrogenase (COG0812; 1.3.1.98): C0V70_RS00395 (WP_102241882.1, 299 aa)
- MurC, UDP-N-acetylmuramate-alanine ligase (COG0773; EC 6.3.2.8): C0V70_RS00385 (WP_102241880.1, 462 aa), C0V70_RS02350 (WP_102242260.1, 482 aa)
- MurD, UDP-N-acetylmuramoylalanine-D-glutamate ligase (COG0771; EC 6.3.2.9): C0V70_RS00375 (WP_102241878.1, 462 aa), C0V70_RS07635 (WP_102243273.1, 451 aa)
- MurE, UDP-N-acetylmuramyl tripeptide synthase (COG0769; EC 6.3.2.13): C0V70_RS00360 (WP_102241875.1, 470 aa)
- MurF, UDP-N-acetylmuramyl pentapeptide synthase (COG0770; EC 6.3.2.10): C0V70_RS00365 (WP_102241876.1, 467 aa)
- Rfe, UDP-N-acetylmuramyl pentapeptide phosphotransferase/UDP-N-acetylglucosamine-1-phosphate transferase (COG0472; EC 2.7.8.13): C0V70_RS00370 (WP_102241877.1, 355 aa)
- MurG, UDP-N-acetylglucosamine:LPS N-acetylglucosamine transferase (COG0707; EC 2.4.1.227): C0V70_RS16085 (WP_158649727.1, 357 aa)
- MurI, Glutamate racemase (COG0796; EC 5.1.1.3): C0V70_RS10340 (WP_133566787.1, 260 aa)
- DdlA, D-alanine-D-alanine ligase (COG1181; EC 6.3.2.4): C0V70_RS10490 (WP_102243815.1, 337 aa)
- Alr, Alanine racemase (COG0787; EC 5.1.1.1): C0V70_RS14730 (WP_102244628.1, 379 aa)
